Organism: Aspergillus pseudonomiae. Proteins placed by automatic annotation (unreviewed entries).

Sub-pathway: dimethylallyl diphosphate from isopentenyl diphosphate
Step 1 of 1: isopentenyl-diphosphate Delta-isomerase (EC 5.3.3.2). Genes: BDV37DRAFT_235696 (A0A5N6I5P2)
  isopentenyl diphosphate = dimethylallyl diphosphate [RHEA:23284]

Pathway: dimethylallyl diphosphate biosynthesis (isoprenoid biosynthesis) in Aspergillus pseudonomiae.
